RNA processing > organelle machinery > RNA modification > C-to-U RNA editing > RNA editing co-factor (WTG1)
Pisum sativum, MapMan bin assignment (PLAZA 5.0)

Identifier: 16.11.3.3.5
Parent bin: RNA processing > organelle machinery > RNA modification > C-to-U RNA editing

Genes assigned to this bin (1):
- Psat5g076080
